MapMan bin: Multi-process regulation > Rop-GTPase regulatory system > GTPase interactive protein kinase (RBK/RRK)
Species: Populus trichocarpa
Database: MapMan bin assignment (PLAZA 5.0)
Identifier: 27.4.7
Parent bin: Multi-process regulation > Rop-GTPase regulatory system

Genes assigned to this bin (8):
- LOC18100537 (probable receptor-like serine/threonine-protein kinase At5g57670)
- LOC7461578 (probable receptor-like serine/threonine-protein kinase At5g57670)
- LOC18100485 (probable receptor-like serine/threonine-protein kinase At5g57670)
- LOC7473885 (receptor-like cytosolic serine/threonine-protein kinase RBK2)
- LOC7498001 (receptor-like cytosolic serine/threonine-protein kinase RBK2)
- LOC7480185 (receptor-like cytosolic serine/threonine-protein kinase RBK1)
- LOC7457978 (receptor-like cytosolic serine/threonine-protein kinase RBK2)
- LOC7461604 (probable receptor-like serine/threonine-protein kinase At5g57670)
